Organism: Coptis chinensis. Proteins placed by automatic annotation (unreviewed entries).

Sub-pathway: pyruvate from L-alanine
Step 1 of 1: alanine--glyoxylate transaminase (EC 2.6.1.44); glycine transaminase (EC 2.6.1.4). Genes: IFM89_016205 (A0A835IYF8)
  glyoxylate + L-alanine = glycine + pyruvate [RHEA:24248]
  glycine + 2-oxoglutarate = glyoxylate + L-glutamate [RHEA:14089]

Not placed at a step:
Other members. Genes: IFM89_033867 (A0A835GZA3), IFM89_004151 (A0A835H4J5), IFM89_030906 (A0A835I619), IFM89_028630 (A0A835M724)

Pathway: L-alanine degradation via transaminase pathway (amino-acid degradation) in Coptis chinensis.
